Organism: Asaccharospora irregularis DSM 2635. Proteins placed by automatic annotation (unreviewed entries).

Member: fructose-bisphosphatase (EC 3.1.3.11). Genes: fbp (SAMN04488530_10257, A0A1M5JXM6)
  beta-D-fructose 1,6-bisphosphate + H2O = beta-D-fructose 6-phosphate + phosphate [RHEA:11064]
Member: glucose-6-phosphate isomerase (EC 5.3.1.9). Genes: pgi (SAMN04488530_12916, A0A1M5RDY1)
  alpha-D-glucose 6-phosphate = beta-D-fructose 6-phosphate [RHEA:11816]
Member: triose-phosphate isomerase (EC 5.3.1.1). Genes: tpiA (SAMN04488530_11930, A0A1M5Q952)
  D-glyceraldehyde 3-phosphate = dihydroxyacetone phosphate [RHEA:18585]
Member: L-serine ammonia-lyase (EC 4.3.1.17). Genes: SAMN04488530_10611 (A0A1M5M206)
  L-serine = pyruvate + NH4(+) [RHEA:19169]
Member: pyruvate carboxylase (EC 6.4.1.1). Genes: SAMN04488530_1314 (A0A1M5RIL5)
  hydrogencarbonate + pyruvate + ATP = oxaloacetate + ADP + phosphate + H(+) [RHEA:20844]

Pathway: gluconeogenesis (carbohydrate biosynthesis) in Asaccharospora irregularis DSM 2635.
